A KEGG organism pathway
Organism: Leptidea sinapis (Wood White) (Eukaryotes > Animals > Insects > Lepidoptera)
Derived from the reference map by orthology, which does not show that the pathway is active here.

## Reactions
* Retinal => Retinoate. Retinal + NAD+ + H2O <=> Retinoate + NADH + H+ (R02123, EC 1.2.1.36). Catalysed by retinal dehydrogenase: 126979791.
* Retinoate => all-trans-Retinoyl-beta-glucuronide. Retinoate + UDP-glucuronate <=> all-trans-Retinoyl-beta-glucuronide + UDP (R02902, EC 2.4.1.17). Catalysed by glucuronosyltransferase: 126966267, UGT47A1 (126967447), 126967982, 126967986, 126967988, 126968127, Ugt2 (126972539), 126973320, 126973390, 126973391, 126973408, 126973565, 126973881, UGT44A1 (126974090), 126974091, 126974092, UGT42A1 (126974093), 126974094, 126975449, 126975612, 126975618, 126976366, 126976367, 126977393, 126977394, 126977837, 126978685, 126978692, 126978699, 126978705, 126978711, 126978725, 126978739, 126978749, 126978782, 126978791, 126978799, 126978830, 126978916, 126979013, 126979349, 126979350.
* 11-cis-Retinol => 11-cis-Retinyl palmitate. Palmitoyl-CoA + 11-cis-Retinol <=> CoA + 11-cis-Retinyl palmitate (R08381, EC 2.3.1.76). Catalysed by diacylglycerol O-acyltransferase 1: mdy (126968931).
* 9-cis-Retinal => 9-cis-Retinoic acid. 9-cis-Retinal + NAD+ + H2O <=> 9-cis-Retinoic acid + NADH + H+ (R08385, EC 1.2.1.36). Catalysed by retinal dehydrogenase: 126979791.
* 9-cis-Retinol <=> 9-cis-Retinal. 9-cis-Retinol + NADP+ <=> 9-cis-Retinal + NADPH + H+ (R08383, EC 1.1.1.-). Catalysed by dehydrogenase/reductase SDR family member 4: Dhrs4 (126965091); retinol dehydrogenase 12: 126964671, 126966057, 126966215, 126967215, 126969690, 126969726, 126970015, 126975597.
* Retinol <=> Retinal. Retinol + NAD+ <=> Retinal + NADH + H+ (R02124, EC 1.1.1.1, 1.1.1.105). Catalysed by S-(hydroxymethyl)glutathione dehydrogenase / alcohol dehydrogenase: Fdh (126966073); all-trans-retinol dehydrogenase (NAD+): 126968729, 126977502, 126977506.
* Retinol => Retinyl ester. Acyl-CoA + Retinol <=> CoA + Retinyl ester (R02366, EC 2.3.1.76). Catalysed by diacylglycerol O-acyltransferase 1: mdy.
* Retinol <=> Retinyl palmitate. Palmitoyl-CoA + Retinol <=> CoA + Retinyl palmitate (R02367, EC 2.3.1.76). Catalysed by diacylglycerol O-acyltransferase 1: mdy.
* Retinol <=> Retinal. Retinol + NADP+ <=> Retinal + NADPH + H+ (R08379, EC 1.1.1.300). Catalysed by dehydrogenase/reductase SDR family member 4: Dhrs4; retinol dehydrogenase 12: 126964671, 126966057, 126966215, 126967215, 126969690, 126969726, 126970015, 126975597.

Name of this pathway: Retinol metabolism - Leptidea sinapis (Wood White)
KEGG pathway lsin00830
Class: Metabolism > Metabolism of cofactors and vitamins
